# Glycolysis / Gluconeogenesis - Tunturiibacter psychrotolerans
KEGG pathway tpsc00010
Organism: Tunturiibacter psychrotolerans (Prokaryotes > Bacteria > Acidobacteriota > Tunturiibacter)
Projected from a reference pathway through KEGG orthologs, so not all of it need apply to this organism.
Only part of this genome's gene assignments is listed here.
Class: Metabolism > Carbohydrate metabolism

Glycolysis (Embden-Meyerhof pathway), glucose => pyruvate (module M00001, complete in this genome)
Step 1: alpha-D-Glucose => alpha-D-Glucose 6-phosphate. ATP + alpha-D-Glucose <=> ADP + alpha-D-Glucose 6-phosphate (R01786, EC 2.7.1.2). Catalysed by glucokinase: glk (RBB77_23010).
Step 2: alpha-D-Glucose 6-phosphate <=> D-Fructose 6-phosphate (R13199, EC 5.3.1.9). Catalysed by glucose-6-phosphate isomerase: pgi (RBB77_18965).
Step 3: D-Fructose 6-phosphate => D-Fructose 1,6-bisphosphate. Reaction R00756 or R05805.
Step 4: D-Fructose 1,6-bisphosphate <=> Glycerone phosphate + D-Glyceraldehyde 3-phosphate. Reaction R01068.
Step 5: Glycerone phosphate <=> D-Glyceraldehyde 3-phosphate. D-Glyceraldehyde 3-phosphate <=> Glycerone phosphate (R01015, EC 5.3.1.1). Catalysed by triosephosphate isomerase (TIM): tpiA (RBB77_10665).
Step 6: D-Glyceraldehyde 3-phosphate <=> 3-Phospho-D-glyceroyl phosphate. D-Glyceraldehyde 3-phosphate + Orthophosphate + NAD+ <=> 3-Phospho-D-glyceroyl phosphate + NADH + H+ (R01061, EC 1.2.1.12). Catalysed by glyceraldehyde 3-phosphate dehydrogenase (phosphorylating): gap (RBB77_10695).
Step 7: 3-Phospho-D-glyceroyl phosphate <=> 3-Phospho-D-glycerate. Reaction R01512.
Step 8: 3-Phospho-D-glycerate <=> 2-Phospho-D-glycerate. 2-Phospho-D-glycerate <=> 3-Phospho-D-glycerate (R01518, EC 5.4.2.12). Catalysed by 2,3-bisphosphoglycerate-independent phosphoglycerate mutase: gpmI (RBB77_11945).
Step 9: 2-Phospho-D-glycerate <=> Phosphoenolpyruvate. 2-Phospho-D-glycerate <=> Phosphoenolpyruvate + H2O (R00658, EC 4.2.1.11). Catalysed by enolase 1/2/3: eno (RBB77_11920).
Step 10: Phosphoenolpyruvate => Pyruvate. ATP + Pyruvate <=> ADP + Phosphoenolpyruvate (R00200, EC 2.7.1.40). Catalysed by pyruvate kinase: pyk (RBB77_19070).

Further reactions
* D-Fructose 1,6-bisphosphate => D-Fructose 6-phosphate. D-Fructose 1,6-bisphosphate + H2O <=> D-Fructose 6-phosphate + Orthophosphate (R00762, EC 3.1.3.11). Catalysed by fructose-1,6-bisphosphatase I: fbp (RBB77_08585).
* Pyruvate + Thiamin diphosphate => 2-(alpha-Hydroxyethyl)thiamine diphosphate. Pyruvate + Thiamin diphosphate <=> 2-(alpha-Hydroxyethyl)thiamine diphosphate + CO2 (R00014, EC 1.2.4.1). Catalysed by pyruvate dehydrogenase E1 component subunit alpha: RBB77_11295; pyruvate dehydrogenase E1 component: aceE (RBB77_11300).
* 2-(alpha-Hydroxyethyl)thiamine diphosphate + Enzyme N6-(lipoyl)lysine <=> [Dihydrolipoyllysine-residue acetyltransferase] S-acetyldihydrolipoyllysine + Thiamin diphosphate (R03270, EC 1.2.4.1). Catalysed by pyruvate dehydrogenase E1 component subunit alpha: RBB77_11295; pyruvate dehydrogenase E1 component: aceE.
* Enzyme N6-(dihydrolipoyl)lysine <=> Enzyme N6-(lipoyl)lysine. Enzyme N6-(dihydrolipoyl)lysine + NAD+ <=> Enzyme N6-(lipoyl)lysine + NADH + H+ (R07618, EC 1.8.1.4). Catalysed by dihydrolipoyl dehydrogenase: lpdA (RBB77_02640).
* beta-D-Glucose => beta-D-Glucose 6-phosphate. ATP + beta-D-Glucose <=> ADP + beta-D-Glucose 6-phosphate (R01600, EC 2.7.1.2). Catalysed by glucokinase: glk.
* alpha-D-Glucose 6-phosphate <=> beta-D-Glucose 6-phosphate (R02739, EC 5.3.1.9). Catalysed by glucose-6-phosphate isomerase: pgi.
* alpha-D-Glucose 6-phosphate <=> beta-D-Fructose 6-phosphate (R02740, EC 5.3.1.9). Catalysed by glucose-6-phosphate isomerase: pgi.
* Acetate => Acetyl-CoA. ATP + Acetate + CoA <=> AMP + Diphosphate + Acetyl-CoA (R00235, EC 6.2.1.1). Catalysed by acetyl-CoA synthetase: acs (RBB77_17325).
* Ethanol <=> Acetaldehyde. Ethanol + NADP+ <=> Acetaldehyde + NADPH + H+ (R00746, EC 1.1.1.2). Catalysed by alcohol dehydrogenase (NADP+): RBB77_19715.
* D-Glucose 1-phosphate <=> alpha-D-Glucose 6-phosphate (R00959, EC 5.4.2.2). Catalysed by phosphoglucomutase: pgm (RBB77_15625).

Modules complete in this genome
* Glycolysis, core module involving three-carbon compounds (M00002)
* Gluconeogenesis, oxaloacetate => fructose-6P (M00003)
* Glycolysis (Embden-Meyerhof pathway), glucose => pyruvate (M00001)
